L-rhamnose degradation in Bacteroides faecichinchillae

Class: Carbohydrate degradation. Proteins placed by automatic annotation (unreviewed entries).

Sub-pathway: glycerone phosphate from L-rhamnose
Step 1 of 3: L-rhamnose isomerase (EC 5.3.1.14). Genes: rhaA (SAMN05444349_103153, A0A1M4UHN7)
  L-rhamnopyranose = L-rhamnulose [RHEA:23160]
Step 2 of 3: rhamnulokinase (EC 2.7.1.5). Genes: rhaB (SAMN05444349_103152, A0A1M4UHG3)
  L-rhamnulose + ATP = L-rhamnulose 1-phosphate + ADP + H(+) [RHEA:20117]
